# Protein biosynthesis > ribosome biogenesis > small ribosomal subunit (SSU) > SSU processome > pre-40S ribosomal subunit nuclear assembly > UtpB module > assembly factor (TOZ)

Organism: Tripterygium wilfordii
Source: MapMan bin assignment (PLAZA 5.0)

Genes assigned to this bin (1):
- TWI09G0087

Identifier: 17.1.3.2.1.3.4
Parent bin: Protein biosynthesis > ribosome biogenesis > small ribosomal subunit (SSU) > SSU processome > pre-40S ribosomal subunit nuclear assembly > UtpB module
